Fatty acid beta-oxidation in Pleionea mediterranea

Class: Lipid metabolism. Proteins placed by automatic annotation (unreviewed entries).

Member: long-chain-acyl-CoA dehydrogenase (EC 1.3.8.8); medium-chain acyl-CoA dehydrogenase (EC 1.3.8.7). Genes: C8D97_103296 (A0A316FY00)
  a long-chain 2,3-saturated fatty acyl-CoA + oxidized [electron-transfer flavoprotein] + H(+) = a long-chain (2E)-enoyl-CoA + reduced [electron-transfer flavoprotein] [RHEA:17721]
  a medium-chain 2,3-saturated fatty acyl-CoA + oxidized [electron-transfer flavoprotein] + H(+) = a medium-chain (2E)-enoyl-CoA + reduced [electron-transfer flavoprotein] [RHEA:14477]
Member: acetyl-CoA C-acyltransferase (EC 2.3.1.16). Genes: fadA (C8D97_11375, A0A316FF40)
  an acyl-CoA + acetyl-CoA = a 3-oxoacyl-CoA + CoA [RHEA:21564]
Member: 3-hydroxyacyl-CoA dehydrogenase (EC 1.1.1.35). Genes: C8D97_11376 (A0A316FBY8), C8D97_103212 (A0A316FZ14)
  a (3S)-3-hydroxyacyl-CoA + NAD(+) = a 3-oxoacyl-CoA + NADH + H(+) [RHEA:22432]
